Wybutosine-tRNA(Phe) biosynthesis in Letharia columbiana

Class: tRNA modification. Proteins placed by automatic annotation (unreviewed entries).

Member: tRNA 4-demethylwyosine synthase (AdoMet-dependent) (EC 4.1.3.44). Genes: HO173_005680 (A0A8H6FWM0)
  N(1)-methylguanosine(37) in tRNA(Phe) + pyruvate + S-adenosyl-L-methionine = 4-demethylwyosine(37) in tRNA(Phe) + 5'-deoxyadenosine + L-methionine + CO2 + H2O [RHEA:36347]
Member: tRNA(Phe) {7-[3-amino-3-(methoxycarbonyl)propyl]wyosine(37)-N}-methoxycarbonyltransferase (EC 2.3.1.231); tRNA(Phe) [7-(3-amino-3-carboxypropyl)wyosine(37)-O]-methyltransferase (EC 2.1.1.290). Genes: HO173_005644 (A0A8H6L563)
  7-[(3S)-(3-amino-3-methoxycarbonyl)propyl]wyosine(37) in tRNA(Phe) + S-adenosyl-L-methionine + CO2 = wybutosine(37) in tRNA(Phe) + S-adenosyl-L-homocysteine + 2 H(+) [RHEA:37119]
  7-[(3S)-3-amino-3-carboxypropyl]wyosine(37) in tRNA(Phe) + S-adenosyl-L-methionine = 7-[(3S)-(3-amino-3-methoxycarbonyl)propyl]wyosine(37) in tRNA(Phe) + S-adenosyl-L-homocysteine [RHEA:36903]
